Glycolysis / Gluconeogenesis - Candidatus Endoriftia persephonae
KEGG pathway eps00010
Organism: Candidatus Endoriftia persephonae (Prokaryotes > Bacteria > other Gammaproteobacteria > Endoriftia)
Projected from a reference pathway through KEGG orthologs, so not all of it need apply to this organism.
Only part of this genome's gene assignments is listed here.
Class: Metabolism > Carbohydrate metabolism

Glycolysis (Embden-Meyerhof pathway), glucose => pyruvate (module M00001, complete in this genome)
(1) alpha-D-Glucose => alpha-D-Glucose 6-phosphate. ATP + alpha-D-Glucose <=> ADP + alpha-D-Glucose 6-phosphate (R01786, EC 2.7.1.2). Catalysed by glucokinase: glk (L0Y14_16195).
(2) alpha-D-Glucose 6-phosphate <=> D-Fructose 6-phosphate (R13199, EC 5.3.1.9). Catalysed by glucose-6-phosphate isomerase: pgi (L0Y14_11145).
(3) D-Fructose 6-phosphate => D-Fructose 1,6-bisphosphate. ATP + D-Fructose 6-phosphate <=> ADP + D-Fructose 1,6-bisphosphate (R00756, EC 2.7.1.11). Catalysed by ATP-dependent phosphofructokinase / diphosphate-dependent phosphofructokinase: L0Y14_00475.
(4) D-Fructose 1,6-bisphosphate <=> Glycerone phosphate + D-Glyceraldehyde 3-phosphate (R01068, EC 4.1.2.13). Catalysed by fructose-bisphosphate aldolase, class II: fba (L0Y14_12925); fructose-bisphosphate aldolase, class I: L0Y14_07095.
(5) Glycerone phosphate <=> D-Glyceraldehyde 3-phosphate. D-Glyceraldehyde 3-phosphate <=> Glycerone phosphate (R01015, EC 5.3.1.1). Catalysed by triosephosphate isomerase (TIM): tpiA (L0Y14_04985).
(6) D-Glyceraldehyde 3-phosphate <=> 3-Phospho-D-glyceroyl phosphate. D-Glyceraldehyde 3-phosphate + Orthophosphate + NAD+ <=> 3-Phospho-D-glyceroyl phosphate + NADH + H+ (R01061, EC 1.2.1.12). Catalysed by glyceraldehyde 3-phosphate dehydrogenase (phosphorylating): gap (L0Y14_12940).
(7) 3-Phospho-D-glyceroyl phosphate <=> 3-Phospho-D-glycerate. ATP + 3-Phospho-D-glycerate <=> ADP + 3-Phospho-D-glyceroyl phosphate (R01512, EC 2.7.2.3). Catalysed by phosphoglycerate kinase: L0Y14_12935.
(8) 3-Phospho-D-glycerate <=> 2-Phospho-D-glycerate. 2-Phospho-D-glycerate <=> 3-Phospho-D-glycerate (R01518, EC 5.4.2.12). Catalysed by 2,3-bisphosphoglycerate-independent phosphoglycerate mutase: gpmI (L0Y14_00220).
(9) 2-Phospho-D-glycerate <=> Phosphoenolpyruvate. 2-Phospho-D-glycerate <=> Phosphoenolpyruvate + H2O (R00658, EC 4.2.1.11). Catalysed by enolase 1/2/3: eno (L0Y14_04620).
(10) Phosphoenolpyruvate => Pyruvate. ATP + Pyruvate <=> ADP + Phosphoenolpyruvate (R00200, EC 2.7.1.40). Catalysed by pyruvate kinase: pyk (L0Y14_12930).

Pyruvate oxidation, pyruvate => acetyl-CoA (module M00307, complete in this genome)
(1) Pyruvate + Thiamin diphosphate => 2-(alpha-Hydroxyethyl)thiamine diphosphate. Pyruvate + Thiamin diphosphate <=> 2-(alpha-Hydroxyethyl)thiamine diphosphate + CO2 (R00014, EC 1.2.4.1). Catalysed by pyruvate dehydrogenase E1 component: aceE (L0Y14_03480).
(2) 2-(alpha-Hydroxyethyl)thiamine diphosphate + Enzyme N6-(lipoyl)lysine <=> [Dihydrolipoyllysine-residue acetyltransferase] S-acetyldihydrolipoyllysine + Thiamin diphosphate (R03270, EC 1.2.4.1). Catalysed by pyruvate dehydrogenase E1 component: aceE.
(3) [Dihydrolipoyllysine-residue acetyltransferase] S-acetyldihydrolipoyllysine <=> Acetyl-CoA + Enzyme N6-(dihydrolipoyl)lysine. Acetyl-CoA + Enzyme N6-(dihydrolipoyl)lysine <=> CoA + [Dihydrolipoyllysine-residue acetyltransferase] S-acetyldihydrolipoyllysine (R02569, EC 2.3.1.12). Catalysed by pyruvate dehydrogenase E2 component (dihydrolipoyllysine-residue acetyltransferase): aceF (L0Y14_03485).
- Alternative to steps 1-3: Pyruvate => Acetyl-CoA. Pyruvate + CoA + NAD+ <=> Acetyl-CoA + CO2 + NADH + H+ (R00209, EC 1.2.1.104). Catalysed by pyruvate dehydrogenase E1 component: aceE; dihydrolipoyl dehydrogenase: lpdA (L0Y14_03490), L0Y14_09275; pyruvate dehydrogenase E2 component (dihydrolipoyllysine-residue acetyltransferase): aceF. Alternatively: 2 Reduced ferredoxin + Acetyl-CoA + CO2 + 2 H+ <=> 2 Oxidized ferredoxin + Pyruvate + CoA (R01196, EC 1.2.7.1, 1.2.7.11). Catalysed by 2-oxoglutarate/2-oxoacid ferredoxin oxidoreductase subunit alpha: L0Y14_10635, L0Y14_11960, L0Y14_16040; 2-oxoglutarate/2-oxoacid ferredoxin oxidoreductase subunit beta: L0Y14_10630, L0Y14_11965, L0Y14_16045; pyruvate-ferredoxin/flavodoxin oxidoreductase: nifJ (L0Y14_07110), L0Y14_07260, nifJ (L0Y14_13380), L0Y14_16065. Alternatively: Pyruvate + CoA + Oxidized flavodoxin <=> Acetyl-CoA + CO2 + Reduced flavodoxin (R10866, EC 1.2.8.1). Catalysed by pyruvate-ferredoxin/flavodoxin oxidoreductase: nifJ, L0Y14_07260, L0Y14_16065.
(4) Enzyme N6-(dihydrolipoyl)lysine <=> Enzyme N6-(lipoyl)lysine. Enzyme N6-(dihydrolipoyl)lysine + NAD+ <=> Enzyme N6-(lipoyl)lysine + NADH + H+ (R07618, EC 1.8.1.4). Catalysed by dihydrolipoyl dehydrogenase: lpdA, L0Y14_09275.

Further reactions
- beta-D-Glucose => beta-D-Glucose 6-phosphate. ATP + beta-D-Glucose <=> ADP + beta-D-Glucose 6-phosphate (R01600, EC 2.7.1.2). Catalysed by glucokinase: glk.
- alpha-D-Glucose 6-phosphate <=> beta-D-Glucose 6-phosphate (R02739, EC 5.3.1.9). Catalysed by glucose-6-phosphate isomerase: pgi.
- alpha-D-Glucose 6-phosphate <=> beta-D-Fructose 6-phosphate (R02740, EC 5.3.1.9). Catalysed by glucose-6-phosphate isomerase: pgi.
- D-Fructose 6-phosphate <=> D-Fructose 1,6-bisphosphate. Diphosphate + D-Fructose 6-phosphate <=> Orthophosphate + D-Fructose 1,6-bisphosphate (R00764, EC 2.7.1.90). Catalysed by ATP-dependent phosphofructokinase / diphosphate-dependent phosphofructokinase: L0Y14_00475.
- Pyruvate <=> Phosphoenolpyruvate. ATP + Pyruvate + H2O <=> AMP + Phosphoenolpyruvate + Orthophosphate (R00199, EC 2.7.9.2). Catalysed by pyruvate, water dikinase: ppsA (L0Y14_07225), ppsA (L0Y14_12645).
- Pyruvate <=> Phosphoenolpyruvate. ATP + Pyruvate + Orthophosphate <=> AMP + Phosphoenolpyruvate + Diphosphate (R00206, EC 2.7.9.1). Catalysed by pyruvate, orthophosphate dikinase: ppdK (L0Y14_08835).
- Acetate => Acetyl-CoA. ATP + Acetate + CoA <=> AMP + Diphosphate + Acetyl-CoA (R00235, EC 6.2.1.1). Catalysed by acetyl-CoA synthetase: acs (L0Y14_10565).
- D-Glucose 1-phosphate <=> alpha-D-Glucose 6-phosphate (R00959, EC 5.4.2.2). Catalysed by phosphoglucomutase: L0Y14_12605.

Modules complete in this genome
- Glycolysis, core module involving three-carbon compounds (M00002)
- Glycolysis (Embden-Meyerhof pathway), glucose => pyruvate (M00001)
- Pyruvate oxidation, pyruvate => acetyl-CoA (M00307)
